A KEGG organism pathway
Organism: Nocardioides okcheonensis (Prokaryotes > Bacteria > Actinomycetota > Nocardioides)
The steps and any description are KEGG's general ones. This genome's genes are matched to them by orthology.

## Interactions and regulation (reference wiring, genes placed by orthology)
* LN652_06720 [lpxA] activates KDO2-lipid A.

## Genes
* LN652_10425: N-acetylmuramoyl-L-alanine amidase [K01448; EC 3.5.1.28]
* LN652_13215: peptidylprolyl isomerase [K03767; EC 5.2.1.8]
* LN652_06720: hypothetical protein [K00677; EC 2.3.1.129]

The pathway described above: Cationic antimicrobial peptide (CAMP) resistance - Nocardioides okcheonensis
KEGG pathway noq01503
Class: Human Diseases > Drug resistance: antimicrobial

Cationic antimicrobial peptides (CAMPs) play an important role in host defense against microbial infection and are key components of the innate immune response. These are found among all classes of life ranging from prokaryotes to humans. In addition to the natural peptides, thousands of synthetic variants have been produced. CAMPs weaken the integrity of the bacterial inner and outer membranes and subsequently kill bacterial cells. On the other hand, bacteria have developed a number of mechanisms against CAMPs. These resistance mechanisms include decreased affinity to CAMPs by substitution of anionic cell surface constituents with cationic molecules; biosynthesis and crosslinking of cell envelope components; external trapping mechanisms that bind or neutralize the CAMPs by direct secretion of proteins, or the release of CAMPs binding molecules from the host cell surface; membrane efflux pumps; and production of peptidases.
